Glycerophospholipid metabolism in Peteryoungia glycinendophytica

Class: Membrane lipid metabolism. Proteins placed by automatic annotation (unreviewed entries).

Member: glycerol-3-phosphate dehydrogenase [NAD(P)(+)] (EC 1.1.1.94); glycerol-3-phosphate dehydrogenase (NAD(+)) (EC 1.1.1.8). Genes: gpsA (FJQ55_15690, A0A504U0F2)
  sn-glycerol 3-phosphate + NAD(+) = dihydroxyacetone phosphate + NADH + H(+) [RHEA:11092]
  sn-glycerol 3-phosphate + NADP(+) = dihydroxyacetone phosphate + NADPH + H(+) [RHEA:11096]
